Putrescine biosynthesis I

Organism: Physcomitrella patens
Source: Plant Reactome R-PPA-1119447; GO: obsolete putrescine biosynthetic process from arginine (GO:0033388)

Inferred computationally, by protein orthology, from the curated rice pathway; names of forms and residue numbers follow that pathway's proteins.

Part of: Amine and polyamine biosynthesis

Steps:

1. Arginine decarboxylase
Reaction: L-Arg => CO2 + AGM
Location: cytosol
Catalysed by: Homologues of pyridoxal-dependent decarboxylase protein (LOC_OS06G04070.1), arginine decarboxylase activity (EC 4.1.1.19)
Where:
  L-Arg = L-argininium(1+)
  AGM = agmatinium(2+)
  Homologues of pyridoxal-dependent decarboxylase protein (LOC_OS06G04070.1) = any of LOC112282299, LOC112283380, LOC112293899
Leads on, in another pathway, to: Agmatine deiminase (in Putrescine biosynthesis II)

Members (3): LOC112282299, LOC112283380, LOC112293899